EMBL GEMs Streptomyces caatingaensis CMAA 1322: Reactions with no subsystem
Organism: Streptomyces caatingaensis CMAA 1322
20 reactions and 12 genes.

reaction | equation | compartment | EC | gene rule | PMID
3 hydroxyacyl CoA dehydratase  3 hydroxydodecanoyl CoA | (S)-3-Hydroxydodecanoyl-CoA <=> H2O + Trans Dodec 2 enoyl CoA | cytosol | - | WP_049716666.1 | -
3 hydroxyacyl CoA dehydrogenase  acetoacetyl CoA | Acetoacetyl-CoA + H+ + NADH <=> NAD+ + S 3 Hydroxybutyryl CoA | cytosol | - | WP_049718128.1 | -
3 hydroxyacyl CoA dehydratase  3 hydroxybutanoyl CoA | S 3 Hydroxybutyryl CoA <=> Crotonoyl-CoA + H2O | cytosol | - | WP_049716666.1 | -
Acetohydroxy acid isomeroreductase | (S)-2-Acetolactate + H+ + NADPH => (R)-2,3-Dihydroxy-3-methylbutanoate + NADP+ | cytosol | 1.1.1.86 | WP_049717321.1 | -
3-ketoacyl-CoA thiolase | 3-Oxohexanoyl-CoA + CoA => Acetyl-CoA + Butanoyl-CoA | cytosol | 2.3.1.9 | WP_049713884.1 | -
Hydroxymethylglutaryl CoA synthase (ir) | Acetoacetyl-CoA + Acetyl-CoA + H2O => CoA + H+ + Hydroxymethylglutaryl CoA | cytosol | 2.3.3.10 | - | -
3-ketoacyl-CoA thiolase | 3-Oxooctanoyl-CoA + CoA => Acetyl-CoA + Hexanoyl-CoA (n-C6:0CoA) | cytosol | 2.3.1.9 | WP_049713884.1 | -
3-ketoacyl-CoA thiolase | 3-Oxodecanoyl-CoA + CoA => Acetyl-CoA + Octanoyl-CoA (n-C8:0CoA) | cytosol | 2.3.1.9 | WP_049713884.1 | -
3-ketoacyl-CoA thiolase | 3-Oxododecanoyl-CoA + CoA => Acetyl-CoA + Decanoyl-CoA (n-C10:0CoA) | cytosol | 2.3.1.9 | WP_049713884.1 | -
3-ketoacyl-CoA thiolase | 3-Oxotetradecanoyl-CoA + CoA => Acetyl-CoA + Dodecanoyl-CoA (n-C12:0CoA) | cytosol | 2.3.1.9 | WP_049713884.1 | -
3-ketoacyl-CoA thiolase | 3-Oxohexadecanoyl-CoA + CoA => Acetyl-CoA + Tetradecanoyl-CoA (n-C14:0CoA) | cytosol | 2.3.1.9 | WP_049713884.1 | -
Nicotinate phosphoribosyltransferase | Nicotinate D-ribonucleotide + Diphosphate <=> H+ + Nicotinate + 5-Phospho-alpha-D-ribose 1-diphosphate | cytosol | - | WP_049719313.1 | -
NADH oxidase | H+ + NADH + O2 => Hydrogen peroxide + NAD+ | cytosol | 1.6.3.3 | WP_049717624.1 and WP_049719234.1 | -
OP4ENH3 | H2O + 2-Oxopent-4-enoate => 4-Hydroxy-2-oxopentanoate | cytosol | 4.2.1.80 | - | -
HOPNTAL3 | 4-Hydroxy-2-oxopentanoate => Acetaldehyde + Pyruvate | cytosol | 4.1.3.39 | - | -
Phosphoglycerate kinase | 3-Phospho-D-glyceroyl phosphate + ADP <=> 3-Phospho-D-glycerate + ATP | cytosol | - | WP_049715362.1 | -
Phosphoglycerate mutase | 3-Phospho-D-glycerate <=> D-Glycerate 2-phosphate | cytosol | 5.4.2.12 | WP_049715178.1 or WP_049717156.1 | -
PPGKr | D-Glucose 6-phosphate + H2O => D-Glucose + Phosphate | cytosol | 3.1.3.9 | WP_049716742.1 | -
Phosphonate hydrogenase (periplasm) | H2O + Phosphonate => H2 + Phosphate | periplasm | - | WP_049716912.1 | -
Biomass reaction | 0.000215957 10-Formyltetrahydrofolate + 0.497466 L-Alanine + 0.000215957 S-Adenosyl-L-methionine + 0.286451 L-Arginine + 0.233442 L-Asparagine + 0.233442 L-Aspartate + 52.4155 ATP + 0.00504062 Calcium + 0.00504062 Chloride + 0.000557809 CoA + 9.68419e-05 Co2+ + 0.129292 CTP + 0.000686609 Cu2+ + 0.0886878 L-Cysteine + 0.0253397 DATP + 0.0261638 DCTP + 0.0261638 DGTP + 0.0253397 DTTP + 0.000215957 FAD + 0.00650293 Fe2+ + 0.00756142 Fe3+ + 0.254849 L-Glutamine + 0.254849 L-Glutamate + 0.59329 Glycine + 0.208303 GTP + 47.0666 H2O + 0.0917461 L-Histidine + 0.281354 L-Isoleucine + 0.189029 Potassium + 0.436303 L-Leucine + 0.332324 L-Lysine + 0.148832 L-Methionine + 0.00840103 Magnesium + 0.000215957 5,10-Methylenetetrahydrofolate + 0.000669178 Mn2+ + 9.68419e-05 Menaquinol 8 + 0.00177318 NAD+ + 0.000432883 NADP+ + 0.179414 L-Phenylalanine + 0.214074 L-Proline + 0.000215957 Pyridoxal 5'-phosphate + 0.000215957 Riboflavin + 0.208977 L-Serine + 0.004201 Sulfate + 0.000215957 5,6,7,8-Tetrahydrofolate + 0.000215957 Thiamine diphosphate + 0.245675 L-Threonine + 0.0550478 L-Tryptophan + 0.133541 L-Tyrosine + 0.0968419 Undecaprenyl-diphospho-N-acetylmuramoyl-(N-acetylglucosamine)-L-ala-D-glu-meso-2,6-diaminopimeloyl-D-ala-D-ala + 0.139553 UTP + 0.409798 L-Valine + 0.000330231 Zinc => 52.2462 ADP + 52.2462 H+ + 52.242 Phosphate + 0.749462 Diphosphate | cytosol | - | - | -

Genes: WP_049716666.1, WP_049718128.1, WP_049717321.1, WP_049713884.1, WP_049719313.1, WP_049717624.1, WP_049719234.1, WP_049715362.1, WP_049715178.1, WP_049717156.1, WP_049716742.1, WP_049716912.1